L-tryptophan degradation via kynurenine pathway in Sulfitobacter noctilucicola

Class: Amino-acid degradation. Proteins placed by automatic annotation (unreviewed entries).

Sub-pathway: L-kynurenine from L-tryptophan
Step 1 of 2: tryptophan 2,3-dioxygenase (EC 1.13.11.11). Genes: kynA (GGR93_003403, A0A7W6Q784)
  L-tryptophan + O2 = N-formyl-L-kynurenine [RHEA:24536]
